Hexose metabolism in Acinetobacter shaoyimingii

Class: Carbohydrate metabolism. Proteins placed by automatic annotation (unreviewed entries).

Member: aldose 1-epimerase (EC 5.1.3.3). Genes: G8E00_09675 (A0A6G8RWE8)
  alpha-D-glucose = beta-D-glucose [RHEA:10264]
